Base excision repair - Mus pahari (shrew mouse)
KEGG pathway mpah03410
Organism: Mus pahari (shrew mouse) (Eukaryotes > Animals > Mammals > Rodents)
Projected from a reference pathway through KEGG orthologs, so not all of it need apply to this organism.
Class: Genetic Information Processing > Replication and repair

[Genes]
  Ogg1 (110313709): N-glycosylase/DNA lyase isoform X1 [K03660; EC 3.2.2.-, 4.2.99.18]
  Nthl1 (110338293): endonuclease III-like protein 1 isoform X1 [K10773; EC 3.2.2.-, 4.2.99.18]
  Neil1 (110327937): endonuclease 8-like 1 isoform X1 [K10567; EC 3.2.2.-, 4.2.99.18]
  Neil2 (110325973): endonuclease 8-like 2 [K10568; EC 3.2.2.-, 4.2.99.18]
  Neil3 (110336758): endonuclease 8-like 3 [K10569; EC 3.2.2.-, 4.2.99.18]
  Ung (110312989): uracil-DNA glycosylase isoform X1 [K03648; EC 3.2.2.27]
  Smug1 (110334824): single-strand selective monofunctional uracil DNA glycosylase [K10800; EC 3.2.2.-]
  Mutyh (110323177): adenine DNA glycosylase isoform X1 [K03575; EC 3.2.2.31]
  Mpg (110331958): DNA-3-methyladenine glycosylase [K03652; EC 3.2.2.21]
  Mbd4 (110316975): methyl-CpG-binding domain protein 4 [K10801; EC 3.2.2.-]
  Tdg (110326545): G/T mismatch-specific thymine DNA glycosylase isoform X1 [K20813; EC 3.2.2.29]
  Apex1 (110325347): DNA-(apurinic or apyrimidinic site) lyase [K10771; EC 3.1.11.2]
  Apex2 (110313652): DNA-(apurinic or apyrimidinic site) lyase 2 isoform X1 [K10772; EC 3.1.11.2]
  Polb (110336444): DNA polymerase beta [K02330; EC 2.7.7.7, 4.2.99.-]
  Poll (110326947): DNA polymerase lambda isoform X1 [K03512; EC 2.7.7.7, 4.2.99.-]
  110313910: LOW QUALITY PROTEIN: high mobility group protein B1-like [K10802]
  Xrcc1 (110336452): DNA repair protein XRCC1 isoform X1 [K10803]
  Pcna (110318283): proliferating cell nuclear antigen isoform X1 [K04802]
  Pold1 (110317921): DNA polymerase delta catalytic subunit [K02327; EC 2.7.7.7]
  Pold2 (110330970): DNA polymerase delta subunit 2 [K02328]
  Pold3 (110326528): DNA polymerase delta subunit 3 [K03504]
  Pold4 (110324536): DNA polymerase delta subunit 4 [K03505]
  Pole (110339101): DNA polymerase epsilon catalytic subunit [K02324; EC 2.7.7.7]
  Pole2 (110324262): DNA polymerase epsilon subunit 2 isoform X1 [K02325; EC 2.7.7.7]
  Pole3 (110323429): DNA polymerase epsilon subunit 3 [K02326; EC 2.7.7.7]
  Pole4 (110316468): DNA polymerase epsilon subunit 4 isoform X1 [K03506; EC 2.7.7.7]
  Lig1 (110336646): DNA ligase 1 isoform X1 [K10747; EC 6.5.1.1, 6.5.1.6, 6.5.1.7]
  Lig3 (110332504): DNA ligase 3 isoform X1 [K10776; EC 6.5.1.1]
  Parp1 (110322074): poly [ADP-ribose] polymerase 1 [K24070; EC 2.4.2.30]
  Parp3 (110328524): poly [ADP-ribose] polymerase 3 isoform X1 [K10798; EC 2.4.2.-]
  Parp4 (110325085): poly [ADP-ribose] polymerase 4 [K10798; EC 2.4.2.-]
  Parp2 (110325405): poly [ADP-ribose] polymerase 2 isoform X1 [K10798, K28005; EC 2.4.2.-, 2.4.2.30]
  Fen1 (110319853): flap endonuclease 1 [K04799; EC 3.1.-.-]
